2817478.3 (emmamglass/ProbioticsAndWomensHealth): Amino sugar and nucleotide sugar metabolism
Organism: Bacillus hominis
19 reactions and 24 genes.
The model file names no subsystems; reactions are grouped by the subsystem or pathway that their identifiers have in BiGG, VMH, KEGG or MetaCyc, so a group may be only a fragment of its pathway.
Identifiers like had:CDV25_00765 are KEGG genes, often of other species, which seem to stand in for this genome's matching genes.

1. acetyl-CoA:UDP-4-amino-4,6-dideoxy-N-acetyl-beta-L-altrosamine 4-N-acetyltransferase, EC 2.3.1.-, 2.3.1.202
   UDP-2-acetamido-4-amino-2,4,6-trideoxy-beta-L-altrose + Acetyl-CoA -> UDP-2,4-bis(acetamido)-2,4,6-trideoxy-beta-L-altropyranose + CoA + H+  (cytosol)
   Genes: had:CDV25_00765

2. chitobiose N-acetylglucosaminohydrolase, EC 3.2.1.52
   Chitobiose + H2O <-> 2 N-Acetyl-beta-D-glucosamine  (cytosol)
   Genes: aaxa:NCTC10138_00181 or rbar:AWN76_000305 or pdh:B9T62_02440 or grc:GI584_09085 or abra:BN85314460

3. Protein-N(pai)-phosphohistidine:sugar N(pai)-phosphotransferase, EC 2.7.1.69
   N-Acetyl-beta-D-glucosamine + Protein N-pros-phosphohistidine <-> N-Acetyl-D-glucosamine 6-phosphate + Protein histidine  (cytosol)
   Genes: bww:bwei_5262

4. N-Acetyl-D-glucosamine-6-phosphate amidohydrolase, EC 3.5.1.25
   N-Acetyl-D-glucosamine 6-phosphate + H2O <-> D-Glucosamine phosphate + Acetate  (cytosol)
   Genes: bcer:BCK_25480 or bmyo:BG05_1967

5. Phosphoglucosamine Mutase, EC 5.4.2.10
   D-Glucosamine phosphate <-> D-Glucosamine1-phosphate  (cytosol)
   Genes: bcg:BCG9842_B5135

6. Glucosamine-1-Phosphate N-Acetyltransferase, EC 2.3.1.157
   Acetyl-CoA + D-Glucosamine1-phosphate -> CoA + H+ + N-Acetyl-D-glucosamine1-phosphate  (cytosol)
   Genes: bca:BCE_0047

7. Udp-N-Acetylglucosamine Diphosphorylase, EC 2.7.7.23
   N-Acetyl-D-glucosamine1-phosphate + UTP <-> PPi + UDP-N-acetylglucosamine  (cytosol)
   Genes: bca:BCE_0047

8. Phosphoenolpyruvate:Udp-N-Acetyl-D-Glucosamine 1-Carboxyvinyl-Transferase, EC 2.5.1.7
   UDP-N-acetylglucosamine + Phosphoenolpyruvate -> UDP-N-acetylglucosamine enolpyruvate + Phosphate  (cytosol)
   Genes: bww:bwei_4444 or bwe:BcerKBAB4_5085 or noi:FCL41_08575

9. UDP-N-acetylmuramate:NADP+ oxidoreductase, EC 1.1.1.158, 1.3.1.98
   NADP + UDP-MurNAc <-> NADPH + H+ + UDP-N-acetylglucosamine enolpyruvate  (cytosol)
   Genes: bwe:BcerKBAB4_4899 or bmyo:BG05_2115

10. UDP-N-acetylmuramate:NADP+ oxidoreductase, EC 1.1.1.158, 1.3.1.98
   UDP-MurNAc + NAD <-> NADH + H+ + UDP-N-acetylglucosamine enolpyruvate  (cytosol)
   Genes: bwe:BcerKBAB4_4899 or bmyo:BG05_2115

11. UDP-N-acetyl-D-glucosamine 2-epimerase, EC 5.1.3.14
   UDP-N-acetylglucosamine <-> UDP-N-acetyl-D-mannosamine  (cytosol)
   Genes: bwe:BcerKBAB4_4993

12. Udp-N-Acetylglucosamine Hydro-Lyase (Inverting; Udp-2-Acetamido-2,6-Dideoxy-Beta-L-Arabino-Hexos-4-Ulose-Forming), EC 4.2.1.115
   UDP-N-acetylglucosamine -> UDP-2-acetamido-2,6-dideoxy-beta-L-arabino-4-hexulose + H2O  (cytosol)
   Genes: mib:UY43_C0001G0711

13. D-Glucosamine-6-Phosphate Aminohydrolase (Ketol Isomerizing), EC 3.5.99.6
   H2O + D-Glucosamine phosphate <-> NH3 + 6-O-phosphonato-beta-D-fructofuranose  (cytosol)
   Genes: bwe:BcerKBAB4_3883

14. N-Acetylmuramate 6-Phosphate Hydro-Lyase (N-Acetyl-D-Glucosamine 6-Phosphate Forming), EC 4.2.1.126
   2-acetamido-3-O-[(1R)-1-carboxylatoethyl]-2-deoxy-6-O-phosphonato-beta-D-glucopyranose + H2O <-> D-Lactate + N-Acetyl-D-glucosamine 6-phosphate  (cytosol)
   Genes: bwe:BcerKBAB4_0732

15. Protein-N(pai)-phosphohistidine:sugar N(pai)-phosphotransferase, EC 2.7.1.69
   N-Acetylmuramate + Protein N-pros-phosphohistidine <-> 2-acetamido-3-O-[(1R)-1-carboxylatoethyl]-2-deoxy-6-O-phosphonato-beta-D-glucopyranose + Protein histidine  (cytosol)
   Genes: bwe:BcerKBAB4_5118

16. CDP-4-dehydro-3,6-dideoxy-D-glucose:NAD+ 3-oxydoreductase, EC 1.17.1.1
   CDP-4-dehydro-3,6-dideoxy-D-glucose + H2O + NAD <-> CDP-4-dehydro-6-deoxy-D-glucose + NADH + H+  (cytosol)
   Genes: adn:Alide_3615

17. CDP-4-dehydro-3,6-dideoxy-D-glucose:NADP+ 3-oxydoreductase, EC 1.17.1.1
   H2O + NADP + CDP-4-dehydro-3,6-dideoxy-D-glucose <-> NADPH + H+ + CDP-4-dehydro-6-deoxy-D-glucose  (cytosol)
   Genes: adn:Alide_3615

18. Udp-4-Deoxy-4-Formamido-L-Arabinose:Undecaprenyl-Phosphate 4-Deoxy-4-Formamido-L-Arabinosyltransferase, EC 2.4.2.-, 2.7.8.30
   UDP-L-Ara4FN + H+ + Undecaprenylphosphate <-> Undecaprenyl phosphate alpha-L-Ara4FN + UDP  (cytosol)
   Genes: gpi:GPICK_12615

19. rxn07474, EC 2.6.1.87, 2.6.1.92
   UDP-L-Ara4O + L-Glutamate <-> UDP-L-Ara4N + 2-Oxoglutarate  (cytosol)
   Genes: pse:NH8B_0426